Pathway: Lipopolysaccharide biosynthesis - Limnobacter thiooxidans
KEGG pathway lto00540
Organism: Limnobacter thiooxidans (Prokaryotes > Bacteria > Betaproteobacteria > Limnobacter)
Derived from the reference map by orthology, which does not show that the pathway is active here.
Class: Metabolism > Glycan biosynthesis and metabolism

KDO2-lipid A biosynthesis, Raetz pathway, LpxL-LpxM type (module M00060, partly present)
1. UDP-N-acetyl-alpha-D-glucosamine => UDP-3-O-(3-hydroxytetradecanoyl)-N-acetylglucosamine. (3R)-3-Hydroxytetradecanoyl-[acyl-carrier protein] + UDP-N-acetyl-alpha-D-glucosamine <=> Acyl-carrier protein + UDP-3-O-(3-hydroxytetradecanoyl)-N-acetylglucosamine (R04567, EC 2.3.1.129). Catalysed by UDP-N-acetylglucosamine acyltransferase: lpxA (RGQ30_15970).
2. UDP-3-O-(3-hydroxytetradecanoyl)-N-acetylglucosamine => UDP-3-O-(3-hydroxytetradecanoyl)-D-glucosamine. UDP-3-O-(3-hydroxytetradecanoyl)-N-acetylglucosamine + H2O <=> UDP-3-O-(3-hydroxytetradecanoyl)-D-glucosamine + Acetate (R04587, EC 3.5.1.108). Catalysed by UDP-3-O-[3-hydroxymyristoyl] N-acetylglucosamine deacetylase: lpxC (RGQ30_04840).
3. UDP-3-O-(3-hydroxytetradecanoyl)-D-glucosamine => UDP-2,3-bis(3-hydroxytetradecanoyl)glucosamine. UDP-3-O-(3-hydroxytetradecanoyl)-D-glucosamine + (3R)-3-Hydroxytetradecanoyl-[acyl-carrier protein] <=> UDP-2,3-bis(3-hydroxytetradecanoyl)glucosamine + Acyl-carrier protein (R04550, EC 2.3.1.191). Catalysed by UDP-3-O-[3-hydroxymyristoyl] glucosamine N-acyltransferase: lpxD (RGQ30_15990).
4. UDP-2,3-bis(3-hydroxytetradecanoyl)glucosamine => Lipid X. UDP-2,3-bis(3-hydroxytetradecanoyl)glucosamine + H2O <=> UMP + Lipid X (R04549, EC 3.6.1.54). Catalysed by UDP-2,3-diacylglucosamine hydrolase: RGQ30_12820.
5. UDP-2,3-bis(3-hydroxytetradecanoyl)glucosamine + Lipid X => Lipid A disaccharide. UDP-2,3-bis(3-hydroxytetradecanoyl)glucosamine + Lipid X <=> UDP + Lipid A disaccharide (R04606, EC 2.4.1.182). Catalysed by lipid-A-disaccharide synthase: lpxB (RGQ30_15960).
6. Lipid A disaccharide => 2,3,2'3'-Tetrakis(3-hydroxytetradecanoyl)-D-glucosaminyl-1,6-beta-D-glucosamine 1,4'-bisphosphate. ATP + Lipid A disaccharide <=> ADP + 2,3,2'3'-Tetrakis(3-hydroxytetradecanoyl)-D-glucosaminyl-1,6-beta-D-glucosamine 1,4'-bisphosphate (R04657, EC 2.7.1.130). Catalysed by tetraacyldisaccharide 4'-kinase: lpxK (RGQ30_08850).
7. 2,3,2'3'-Tetrakis(3-hydroxytetradecanoyl)-D-glucosaminyl-1,6-beta-D-glucosamine 1,4'-bisphosphate => 3-Deoxy-D-manno-octulosonyl-lipid IV(A). 2,3,2'3'-Tetrakis(3-hydroxytetradecanoyl)-D-glucosaminyl-1,6-beta-D-glucosamine 1,4'-bisphosphate + CMP-3-deoxy-D-manno-octulosonate <=> 3-Deoxy-D-manno-octulosonyl-lipid IV(A) + CMP (R04658, EC 2.4.99.12). Catalysed by 3-deoxy-D-manno-octulosonic-acid transferase: waaA (RGQ30_27000).
8. 3-Deoxy-D-manno-octulosonyl-lipid IV(A) => KDO2-lipid IVA. 3-Deoxy-D-manno-octulosonyl-lipid IV(A) + CMP-3-deoxy-D-manno-octulosonate <=> KDO2-lipid IVA + CMP (R05074, EC 2.4.99.13). Catalysed by 3-deoxy-D-manno-octulosonic-acid transferase: waaA.
9. KDO2-lipid IVA => Lauroyl-KDO2-lipid IV(A). Dodecanoyl-[acyl-carrier protein] + KDO2-lipid IVA <=> Lauroyl-KDO2-lipid IV(A) + Acyl-carrier protein (R05146, EC 2.3.1.241). Catalysed by Kdo2-lipid IVA lauroyltransferase/acyltransferase: RGQ30_07940, RGQ30_07950.
10. Lauroyl-KDO2-lipid IV(A) => KDO2-lipid A. Reaction R05075. No gene is listed for this step.

Further reactions
* 1-Dephospho-KDO2-lipid A => 1-PEtN-KDO2-lipid A. Phosphatidylethanolamine + 1-Dephospho-KDO2-lipid A <=> Diacylglycerol + 1-PEtN-KDO2-lipid A (R12202, EC 2.7.8.43). Catalysed by lipid A ethanolaminephosphotransferase: RGQ30_21030.
* KDO2-lipid A => KDO2-lipid A 1-(2-aminoethyl diphosphate). Phosphatidylethanolamine + KDO2-lipid A <=> Diacylglycerol + KDO2-lipid A 1-(2-aminoethyl diphosphate) (R11555, EC 2.7.8.43). Catalysed by lipid A ethanolaminephosphotransferase: RGQ30_21030.
* KDO2-lipid A 1-(2-aminoethyl diphosphate) => KDO2-lipid A 1,4'-bis(2-aminoethyl diphosphate). Phosphatidylethanolamine + KDO2-lipid A 1-(2-aminoethyl diphosphate) <=> Diacylglycerol + KDO2-lipid A 1,4'-bis(2-aminoethyl diphosphate) (R11557, EC 2.7.8.43). Catalysed by lipid A ethanolaminephosphotransferase: RGQ30_21030.
* D-Arabinose 5-phosphate => 3-Deoxy-D-manno-octulosonate 8-phosphate. 3-Deoxy-D-manno-octulosonate 8-phosphate + Orthophosphate <=> Phosphoenolpyruvate + D-Arabinose 5-phosphate + H2O (R03254, EC 2.5.1.55). Catalysed by 2-dehydro-3-deoxyphosphooctonate aldolase (KDO 8-P synthase): kdsA (RGQ30_12590).
* 3-Deoxy-D-manno-octulosonate 8-phosphate => 3-Deoxy-D-manno-octulosonate. 3-Deoxy-D-manno-octulosonate 8-phosphate + H2O <=> 3-Deoxy-D-manno-octulosonate + Orthophosphate (R03350, EC 3.1.3.45). Catalysed by 3-deoxy-D-manno-octulosonate 8-phosphate phosphatase (KDO 8-P phosphatase): RGQ30_03340.
* 3-Deoxy-D-manno-octulosonate => CMP-3-deoxy-D-manno-octulosonate. CTP + 3-Deoxy-D-manno-octulosonate <=> Diphosphate + CMP-3-deoxy-D-manno-octulosonate (R03351, EC 2.7.7.38). Catalysed by 3-deoxy-manno-octulosonate cytidylyltransferase (CMP-KDO synthetase): kdsB (RGQ30_08830).
* Sedoheptulose 7-phosphate <=> D-glycero-beta-D-manno-Heptose 7-phosphate (R05645, EC 5.3.1.28). Catalysed by D-sedoheptulose 7-phosphate isomerase: RGQ30_01370.
* D-glycero-beta-D-manno-Heptose 7-phosphate => D-glycero-beta-D-manno-Heptose 1,7-bisphosphate. ATP + D-glycero-beta-D-manno-Heptose 7-phosphate <=> ADP + D-glycero-beta-D-manno-Heptose 1,7-bisphosphate (R05646, EC 2.7.1.167). Catalysed by D-glycero-beta-D-manno-heptose-7-phosphate kinase: hldA (RGQ30_08420).
* D-glycero-beta-D-manno-Heptose 1,7-bisphosphate => D-glycero-beta-D-manno-Heptose 1-phosphate. D-glycero-beta-D-manno-Heptose 1,7-bisphosphate + H2O <=> D-glycero-beta-D-manno-Heptose 1-phosphate + Orthophosphate (R05647, EC 3.1.3.82). Catalysed by D-glycero-D-manno-heptose 1,7-bisphosphate phosphatase: gmhB (RGQ30_07190).
* D-glycero-beta-D-manno-Heptose 1-phosphate => ADP-D-glycero-beta-D-manno-heptose. ATP + D-glycero-beta-D-manno-Heptose 1-phosphate <=> Diphosphate + ADP-D-glycero-beta-D-manno-heptose (R05644, EC 2.7.7.70). Catalysed by D-glycero-beta-D-manno-heptose 1-phosphate adenylyltransferase: rfaE2 (RGQ30_24270).
* ADP-D-glycero-beta-D-manno-heptose <=> ADP-L-glycero-beta-D-manno-heptose (R05176, EC 5.1.3.20). Catalysed by ADP-L-glycero-D-manno-heptose 6-epimerase: rfaD (RGQ30_08430).
* Sedoheptulose 7-phosphate <=> D-glycero-alpha-D-manno-Heptose 7-phosphate (R09769, EC 5.3.1.28). Catalysed by D-sedoheptulose 7-phosphate isomerase: RGQ30_01370.
* D-glycero-alpha-D-manno-Heptose 1,7-bisphosphate => D-glycero-alpha-D-manno-Heptose 1-phosphate. D-glycero-alpha-D-manno-Heptose 1,7-bisphosphate + H2O <=> D-glycero-alpha-D-manno-Heptose 1-phosphate + Orthophosphate (R09771, EC 3.1.3.83). Catalysed by D-glycero-D-manno-heptose 1,7-bisphosphate phosphatase: gmhB.
* Octadecanoyl-[acyl-carrier protein] + H. pylori KDO2-lipid IVA <=> Stearoyl-KDO2-lipid IVA + Acyl-carrier protein (R12193, EC 2.3.1.-). Catalysed by Kdo2-lipid IVA lauroyltransferase/acyltransferase: RGQ30_07940, RGQ30_07950.
* D-Arabinose 5-phosphate <=> D-Ribulose 5-phosphate (R01530, EC 5.3.1.13). Catalysed by arabinose-5-phosphate isomerase: RGQ30_03350.
* 3-Deoxy-D-manno-octulosonyl-lipid IV(A) + CMP-3-deoxy-D-manno-octulosonate <=> Di[3-deoxy-D-manno-octulosonyl]-lipid IV(A) + CMP (R06285, EC 2.4.99.13). Catalysed by 3-deoxy-D-manno-octulosonic-acid transferase: waaA.

Other genes on the map
* waaC (RGQ30_27010): lipopolysaccharide heptosyltransferase I [K02841; EC 2.4.99.23]
* waaF (RGQ30_26930): lipopolysaccharide heptosyltransferase II [K02843; EC 2.4.99.24]
* rfaQ (RGQ30_26540): putative lipopolysaccharide heptosyltransferase III [K02849; EC 2.4.99.25]
